Organism: Rattus norvegicus (translated from human by orthology)

Regulation collected from pathway and interaction resources:
- Binding partners, no direction known: Ggt7 [HuRI, IntAct; PMID 25416956, 32296183]

Target: A6KNY7
Identifier: A6KNY7